Organism: Irena cyanogastra. Proteins placed by automatic annotation (unreviewed entries).

Member: cholesterol monooxygenase (side-chain-cleaving) (EC 1.14.15.6). Genes: Cyp11a1_0 (IRECYA_R08531, A0A7K9R1X1), Cyp11a1_1 (IRECYA_R15365, A0A7K9R2K7)
  6 reduced [adrenodoxin] + cholesterol + 3 O2 + 6 H(+) = 4-methylpentanal + pregnenolone + 6 oxidized [adrenodoxin] + 4 H2O [RHEA:35739]

Pathway: C21-steroid hormone metabolism (lipid metabolism) in Irena cyanogastra.
